EMBL GEMs Kangiella geojedonensis YCS 5: Exchange and demand reactions
Organism: Kangiella geojedonensis YCS 5
102 reactions.

Boundary reactions, extracellular space, both ways: H2O; H+; L-Leucine; 3-Methylbutanoic acid; L-alanine-D-glutamate-meso-2,6-diaminoheptanedioate; L-Alanine; Chloride; L-alanine-D-glutamate-meso-2,6-diaminoheptanedioate-D-alanine; 5-Methylthio-D-ribose; Acetaldehyde; Acetate; Choline; Phosphate; Ammonium; L-Malate; L-Asparagine; L-Cysteine; D-Alanine; L-Glutamine; Glycine; L-Arginine; N-Acetyl-D-glucosamine(anhydrous)N-Acetylmuramic acid; Fe3+; Ornithine; L-Aspartate; Potassium; L-Proline; Beta-Alanine; Methanol; Butyrate (n-C4:0); Benzoate; Calcium; Catechol; L-Citrulline; Magnesium; Mn2+; Co2+; Zinc; Succinate; Formate; Cold adapted KDO(2)-lipid (A); CO2; Coenzyme A; Cytosine; Cu2+; O2; L-Glutamate; Decanoate (n-C10:0); D-Lactate; D-Serine; Ethanolamine; Ethanol; H2; Fe2+; Enterochelin; Fe-enterobactin; D-Fructose; Fumarate; D-Glucose 1-phosphate; Sn-Glycero-3-phosphoethanolamine; Glycerophosphoglycerol; Reduced glutathione; D-Glucuronate; Glycine betaine; Glycolate; Glycerol; Oxidized glutathione; Hydrogen peroxide; Guanine; Hydrogen sulfide; 4-Hydroxyphenylacetate; Hypoxanthine; Hexanoate (n-C6:0); Isobutyrate; L-Isoleucine; KDO(2)-lipid IV(A); KDO(2)-lipid (A); L-Lactate; Nitrite; Nitrate; Octanoate (n-C8:0); (R)-Pantothenate; Propionate (n-C3:0); L-Prolinylglycine; Putrescine; Pyruvate; Sulfate; L-Valine; Spermidine; Salmochelin-S4-Fe-III; Salmochelin-S4; Sulfite; Sulfur; Toluene; Thiosulfate; Xanthosine.
Boundary reactions, cytosol, leaves the system: 2-Octaprenyl-6-hydroxyphenol; 4-Hydroxy-benzyl alcohol; 5'-deoxyribose; Heme O; Lipoate (protein bound); Siroheme.